A KEGG organism pathway
Organism: Devosia neptuniae (Prokaryotes > Bacteria > Alphaproteobacteria > Devosia)
The steps and any description are KEGG's general ones. This genome's genes are matched to them by orthology.

Reaction sequence 1:
1. D-Fructose 6-phosphate => D-Glucosamine 6-phosphate. L-Glutamine + D-Fructose 6-phosphate <=> L-Glutamate + D-Glucosamine 6-phosphate (R00768, EC 2.6.1.16). Catalysed by glutamine---fructose-6-phosphate transaminase (isomerizing): glmS (N8A98_20620), N8A98_21890.
2. D-Glucosamine 6-phosphate <=> alpha-D-Glucosamine 1-phosphate. alpha-D-Glucosamine 1-phosphate <=> D-Glucosamine 6-phosphate (R02060, EC 5.4.2.10). Catalysed by phosphoglucosamine mutase: glmM (N8A98_12780).
3. alpha-D-Glucosamine 1-phosphate => N-Acetyl-alpha-D-glucosamine 1-phosphate. Acetyl-CoA + alpha-D-Glucosamine 1-phosphate <=> CoA + N-Acetyl-alpha-D-glucosamine 1-phosphate (R05332, EC 2.3.1.157). Catalysed by bifunctional UDP-N-acetylglucosamine pyrophosphorylase / glucosamine-1-phosphate N-acetyltransferase: glmU (N8A98_20625).
4. N-Acetyl-alpha-D-glucosamine 1-phosphate => UDP-N-acetyl-alpha-D-glucosamine. UTP + N-Acetyl-alpha-D-glucosamine 1-phosphate <=> Diphosphate + UDP-N-acetyl-alpha-D-glucosamine (R00416, EC 2.7.7.23). Catalysed by bifunctional UDP-N-acetylglucosamine pyrophosphorylase / glucosamine-1-phosphate N-acetyltransferase: glmU.
5. UDP-N-acetyl-alpha-D-glucosamine => UDP-N-acetyl-3-(1-carboxyvinyl)-D-glucosamine. Phosphoenolpyruvate + UDP-N-acetyl-alpha-D-glucosamine <=> UDP-N-acetyl-3-(1-carboxyvinyl)-D-glucosamine + Orthophosphate (R00660, EC 2.5.1.7). Catalysed by UDP-N-acetylglucosamine 1-carboxyvinyltransferase: murA (N8A98_05305).
6. UDP-N-acetyl-3-(1-carboxyvinyl)-D-glucosamine => UDP-N-acetylmuramate. UDP-N-acetylmuramate + NAD+ <=> UDP-N-acetyl-3-(1-carboxyvinyl)-D-glucosamine + NADH + H+ (R03191, EC 1.3.1.98). Catalysed by UDP-N-acetylmuramate dehydrogenase: murB (N8A98_16020). Alternatively: UDP-N-acetylmuramate + NADP+ <=> UDP-N-acetyl-3-(1-carboxyvinyl)-D-glucosamine + NADPH + H+ (R03192, EC 1.3.1.98). Catalysed by UDP-N-acetylmuramate dehydrogenase: murB.

Reaction sequence 2:
1. alpha-D-Glucose => alpha-D-Glucose 6-phosphate. ATP + alpha-D-Glucose <=> ADP + alpha-D-Glucose 6-phosphate (R01786, EC 2.7.1.2). Catalysed by glucokinase: N8A98_17960.
2. alpha-D-Glucose 6-phosphate <=> D-Glucose 1-phosphate. D-Glucose 1-phosphate <=> alpha-D-Glucose 6-phosphate (R00959, EC 5.4.2.2). Catalysed by phosphoglucomutase: N8A98_15765.
3. D-Glucose 1-phosphate <=> UDP-glucose. UTP + D-Glucose 1-phosphate <=> Diphosphate + UDP-glucose (R00289, EC 2.7.7.9). Catalysed by UTP--glucose-1-phosphate uridylyltransferase: galU (N8A98_11565).

Reaction sequence 3:
1. D-Fructose 6-phosphate <=> D-Mannose 6-phosphate. D-Mannose 6-phosphate <=> D-Fructose 6-phosphate (R00772, EC 5.3.1.8). Catalysed by mannose-6-phosphate isomerase: N8A98_01810.
2. D-Mannose 6-phosphate <=> D-Mannose 1-phosphate (R01818, EC 5.4.2.8). Catalysed by phosphomannomutase: N8A98_17495.
3. D-Mannose 1-phosphate <=> GDP-mannose. GTP + D-Mannose 1-phosphate <=> Diphosphate + GDP-mannose (R00885, EC 2.7.7.13). Catalysed by mannose-1-phosphate guanylyltransferase: N8A98_11425.

Reaction sequence 4:
1. UDP-glucose => UDP-glucuronate. UDP-glucose + H2O + 2 NAD+ <=> UDP-glucuronate + 2 NADH + 2 H+ (R00286, EC 1.1.1.22). Catalysed by UDPglucose 6-dehydrogenase: N8A98_08210, N8A98_17610.
2. UDP-glucuronate <=> UDP-D-galacturonate (R01385, EC 5.1.3.6). Catalysed by UDP-glucuronate 4-epimerase: N8A98_17490.

Reaction sequence 5 (genes listed for only part of it):
1. 1,6-Anhydro-N-acetyl-beta-muramate => N-Acetylmuramic acid 6-phosphate. ATP + 1,6-Anhydro-N-acetyl-beta-muramate + H2O <=> ADP + N-Acetylmuramic acid 6-phosphate (R12755, EC 2.7.1.170). Catalysed by anhydro-N-acetylmuramic acid kinase: N8A98_05725.
2. N-Acetylmuramic acid 6-phosphate => N-Acetylmuramate. Reaction R11785. No gene is listed for this step.
3. N-Acetylmuramate => N-Acetylmuramic acid alpha-1-phosphate. Reaction R11024. No gene is listed for this step.
4. N-Acetylmuramic acid alpha-1-phosphate => UDP-N-acetylmuramate. N-Acetylmuramic acid alpha-1-phosphate + UTP <=> UDP-N-acetylmuramate + Diphosphate (R11025, EC 2.7.7.99). Catalysed by N-acetyl-alpha-D-muramate 1-phosphate uridylyltransferase: N8A98_09035.

Further reactions:
  UDP-glucuronate => UDP-D-xylose. UDP-glucuronate <=> UDP-D-xylose + CO2 (R01384, EC 4.1.1.35). Catalysed by UDP-glucuronate decarboxylase: N8A98_08245, N8A98_18770.
  UDP-glucose <=> UDP-alpha-D-galactose (R00291, EC 5.1.3.2). Catalysed by UDP-glucose 4-epimerase: galE (N8A98_11560).
  D-Glucosamine 6-phosphate => D-Fructose 6-phosphate. D-Glucosamine 6-phosphate + H2O <=> D-Fructose 6-phosphate + Ammonia (R00765, EC 3.5.99.6). Catalysed by glucosamine-6-phosphate deaminase: N8A98_01065.
  N-Acetyl-D-mannosamine => N-Acetyl-D-mannosamine 6-phosphate. ATP + N-Acetyl-D-mannosamine <=> ADP + N-Acetyl-D-mannosamine 6-phosphate (R02705, EC 2.7.1.60). Catalysed by N-acetylmannosamine-6-phosphate 2-epimerase / N-acetylmannosamine kinase: N8A98_01745.
  N-Acetyl-D-mannosamine 6-phosphate <=> N-Acetyl-D-glucosamine 6-phosphate. N-Acetyl-D-glucosamine 6-phosphate <=> N-Acetyl-D-mannosamine 6-phosphate (R02087, EC 5.1.3.9). Catalysed by N-acylglucosamine-6-phosphate 2-epimerase: N8A98_05685; N-acetylmannosamine-6-phosphate 2-epimerase / N-acetylmannosamine kinase: N8A98_01745.
  N-Acetyl-D-glucosamine 6-phosphate => D-Glucosamine 6-phosphate. N-Acetyl-D-glucosamine 6-phosphate + H2O <=> D-Glucosamine 6-phosphate + Acetate (R02059, EC 3.5.1.25). Catalysed by N-acetylglucosamine-6-phosphate deacetylase: N8A98_01075, nagA (N8A98_21885).
  D-Glucosamine => D-Glucosamine 6-phosphate. ATP + D-Glucosamine <=> ADP + D-Glucosamine 6-phosphate (R01961, EC 2.7.1.8). Catalysed by glucosamine kinase: N8A98_04675.
  Chitobiose => N-Acetyl-D-glucosamine. Chitobiose + H2O <=> 2 N-Acetyl-D-glucosamine (R00022, EC 3.2.1.52). Catalysed by beta-N-acetylhexosaminidase: N8A98_02715, N8A98_09010, N8A98_16555; hexosaminidase: N8A98_06380.
  N-Acetylmuramic acid 6-phosphate <=> N-Acetyl-D-glucosamine 6-phosphate. (R)-Lactate + N-Acetyl-D-glucosamine 6-phosphate <=> N-Acetylmuramic acid 6-phosphate + H2O (R08555, EC 4.2.1.126). Catalysed by N-acetylmuramic acid 6-phosphate etherase: N8A98_05710.
  alpha-D-Glucose 6-phosphate <=> beta-D-Fructose 6-phosphate (R02740, EC 5.3.1.9). Catalysed by glucose-6-phosphate isomerase: pgi (N8A98_20650).
  alpha-D-Glucose 6-phosphate <=> D-Fructose 6-phosphate (R13199, EC 5.3.1.9). Catalysed by glucose-6-phosphate isomerase: pgi.
  D-Glucose 1-phosphate <=> ADP-glucose. ATP + D-Glucose 1-phosphate <=> Diphosphate + ADP-glucose (R00948, EC 2.7.7.27). Catalysed by glucose-1-phosphate adenylyltransferase: glgC (N8A98_15755).
  D-Glucose 1-phosphate <=> CDP-glucose. CTP + D-Glucose 1-phosphate <=> Diphosphate + CDP-glucose (R00956, EC 2.7.7.33). Catalysed by glucose-1-phosphate cytidylyltransferase: rfbF (N8A98_17515).
  D-Glucose 1-phosphate => dTDP-glucose. dTTP + D-Glucose 1-phosphate <=> Diphosphate + dTDP-glucose (R02328, EC 2.7.7.24). Catalysed by glucose-1-phosphate thymidylyltransferase: rfbA (N8A98_01905).
  1,4-beta-D-Xylan => D-Xylose. D-Xylose + 1,4-beta-D-Xylan <=> 1,4-beta-D-Xylan + H2O (R01433, EC 3.2.1.37). Catalysed by xylan 1,4-beta-xylosidase: N8A98_03280, N8A98_09185.
  Arabinan => L-Arabinose. Arabinan + H2O <=> Arabinan + L-Arabinose (R01762, EC 3.2.1.55). Catalysed by alpha-L-arabinofuranosidase: N8A98_22865.
  D-Mannose => D-Mannose 6-phosphate. Protein N(pi)-phospho-L-histidine + D-Mannose <=> Protein histidine + D-Mannose 6-phosphate (R02630, EC 2.7.1.191). Catalysed by mannose PTS system EIIA component: N8A98_07545.
  D-Fructose => D-Fructose 6-phosphate. ATP + D-Fructose <=> ADP + D-Fructose 6-phosphate (R00760, EC 2.7.1.4). Catalysed by fructokinase: N8A98_11515.

This pathway is Amino sugar and nucleotide sugar metabolism - Devosia neptuniae.
KEGG pathway dnp00520
Class: Metabolism > Glycan biosynthesis and metabolism

Modules complete in this genome:
  UDP-Glc biosynthesis, Glc => UDP-Glc (M00549)
  UDP-GlcNAc biosynthesis, prokaryotes, Fru-6P => UDP-GlcNAc (M00909)
  UDP-MurNAc biosynthesis, Fru-6P => UDP-MurNAc (M00995)
  UDP-GlcA/GalA biosynthesis, UDP-Glc => UDP-GlcA => UDP-GalA (M00999)
  GDP-Man biosynthesis, Fru-6P => GDP-Man (M01000)
